Organism: Glycine max
Source: MapMan bin assignment (MapMan store resource 533) (part 2 of 2)

Pectin, continued:
LOC100806310, LOC100806403, LOC100806458, LOC100806510, LOC100806584, LOC100806629, LOC100807090, LOC100807309, LOC100807483, LOC100807628, LOC100807870, LOC100807908, LOC100808236, LOC100808253, LOC100808438, LOC100808559, LOC100808802, LOC100809112, LOC100809120, LOC100809277, LOC100809297, LOC100809501, LOC100810031, LOC100810071, LOC100810170,
LOC100810247, LOC100810259, LOC100810329, LOC100810380, LOC100810565, LOC100810615, LOC100810705, LOC100810716, LOC100810741, LOC100810815, LOC100810842, LOC100810853, LOC100810857, LOC100810918, LOC100811152, LOC100811181, LOC100811187, LOC100811212, LOC100811216, LOC100811362, LOC100811395, LOC100811425, LOC100811787, LOC100812156, LOC100812251,
LOC100812418, LOC100812590, LOC100812703, LOC100812756, LOC100812757, LOC100812823, LOC100812845, LOC100812850, LOC100812950, LOC100813051, LOC100813064, LOC100813174, LOC100813219, LOC100813382, LOC100813592, LOC100813612, LOC100814111, LOC100814267, LOC100814679, LOC100814987, LOC100815015, LOC100815049, LOC100815062, LOC100815272, LOC100815836,
LOC100816013, LOC100816036, LOC100816190, LOC100816256, LOC100816304, LOC100816503, LOC100816529, LOC100816686, LOC100816802, LOC100816842, LOC100816908, LOC100816917, LOC100817076, LOC100817110, LOC100817350, LOC100817557, LOC100817730, LOC100817828, LOC100817869, LOC100817924, LOC100818146, LOC100818153, LOC100818177, LOC100818593, LOC100818637,
LOC100818652, LOC100818981, LOC100819252, LOC100819457, LOC100819641, LOC100819675, LOC100819978, LOC100820023, LOC100820065, LOC100820068, LOC100820142, LOC100820305, LOC100820539, LOC100820556, LOC102659997, LOC102663614, LOC102664546, LOC102665007, LOC102665195, LOC102665651, LOC102666380, LOC102666746, LOC102667503, LOC102669155, LOC106794147,
LOC106795462, LOC106796002, LOC106796378, LOC112997610, LOC112997611, LOC121172802, LOC121173277, PG11, STV2A, STV2B

Proteins (242):
LOC100803855, LOC100791643, LOC100790211, LOC100792950, LOC100819218, LOC100819551, LOC100783769, glyma.03g186600, LOC100814995, LOC100802401, LOC100795908, LOC100500293, LOC100792023, LOC100792786, LOC100812894, LOC100818760, LOC100798648, LOC100789510, LOC102660077, LOC100807807, LOC106796550, LOC102662192, LOC100808923, LOC100812555, LOC100499687,
LOC100815150, LOC100809018, LOC100801492, LOC100799605, LOC100790170, glyma.u019300, glyma.16g191400, LOC100819849, LOC112998382, LOC100818349, LOC100795847, glyma.16g185700, LOC100810408, LOC102666576, glyma.16g193400, LOC100819833, LOC100776463, LOC100816327, LOC100807753, LOC100801592, LOC102665444, LOC100802241, LOC100800956, EXPB8, EXPB4,
LOC100787866, LOC100793847, LOC100778424, LOC100790430, LOC100777044, LOC100786003, LOC100775594, LOC100779561, LOC100792674, LOC100791557, LOC100816718, glyma.u019100, glyma.05g051200, LOC100803242, EXP2, glyma.16g191200, LOC100804935, LOC100801468, LOC100819299, glyma.16g186800, LOC100783913, glyma.19g055500, LOC100790242, LOC106795376, LOC100785053,
LOC100777045, glyma.05g232000, glyma.07g088300, LOC100781459, LOC100779758, LOC100794280, glyma.09g188600, LOC100788539, LOC100798739, LOC100816848, LOC121174508, glyma.20g194800, LOC100784186, LOC100776066, LOC100784565, LOC100816826, glyma.06g036000, LOC100789365, LOC100788356, LOC106794109, EXPB7, LOC100802803, LOC100779487, LOC100776296, glyma.13g226100,
LOC102668397, glyma.u044200, LOC100781793, LOC100797630, LOC100776740, LOC100783697, LOC100789338, LOC100500034, LOC100499976, LOC100819504, LOC106795242, LOC100807183, LOC100527629, glyma.07g164300, glyma.16g188200, LOC100783215, LOC102670536, LOC100784108, glyma.16g191900, LOC100804002, LOC100776830, LOC100787652, LOC100802215, LOC100778963, EXPA5C,
LOC100796316, LOC100789595, LOC100527115, LOC100805374, LOC100793220, LOC100784516, LOC100783801, LOC100798322, glyma.u044700, LOC100802855, LOC100807279, LOC100807663, LOC100783624, LOC100816729, LOC100306483, LOC100527907, LOC100793759, LOC100789913, LOC100792163, LOC100798450, LOC100791784, LOC100799302, EXP5A, LOC100777427, LOC100813136,
LOC100500289, LOC100804536, LOC100818575, LOC100796929, LOC102662254, LOC100820233, LOC100813434, LOC100800292, glyma.18g000900, LOC100805219, LOC100813628, LOC100809568, LOC100306151, EXP4, LOC100793315, LOC100791112, LOC100809013, LOC100819032, LOC100802753, LOC102664993, LOC100306166, LOC100815434, DD2/63, LOC100813811, LOC100780346,
LOC100803595, glyma.u008000, LOC100814766, LOC102661004, LOC100777265, glyma.02g242300, LOC100798571, LOC100790599, LOC100799337, LOC100776667, LOC100791522, LOC106794241, LOC100814480, LOC100527059, glyma.16g184400, LOC100810878, LOC100803219, LOC100306588, LOC100305590, glyma.u006900, LOC100783788, LOC100807629, LOC100782264, LOC100779442, LOC100787396,
LOC100499686, LOC100801554, LOC100794350, LOC100814585, LOC100527846, LOC100780407, glyma.16g184600, LOC100813994, LOC100782044, LOC100808717, LOC100812050, glyma.u019000, LOC102669645, LOC100799075, LOC100803459, glyma.17g249200, LOC100805178, LOC100797425, LOC100791113, LOC100794009, LOC100795331, LOC100802279, LOC100808347, LOC113001092, LOC100305884,
LOC100815286, glyma.16g184100, EXP1, glyma.19g024200, LOC100818195, LOC100782629, LOC100812914, LOC100794781, EXPB9, LOC102662391, LOC100527351, LOC100820154, LOC100783848, LOC100804189, LOC100816777, LOC100800424, LOC100777080

Hydroxycinnamic acids (10):
- ALDH2C1 (aldehyde dehydrogenase family 2 member C1)
- ALDH2C3 (aldehyde dehydrogenase family 2 member C3)
- ALDH2C4 (aldehyde dehydrogenase family 2 member C4)
- ALDH2C5 (aldehyde dehydrogenase family 2 member C5)
- ALDH2C6 (aldehyde dehydrogenase family 2 member C6)
- ALDH2C8 (aldehyde dehydrogenase family 2 member C8)
- ALDH2C9 (aldehyde dehydrogenase family 2 member C9)
- glyma.09g189200
- LOC100527654 (aldehyde dehydrogenase)
- LOC100804361 (putative UDP-glucose glucosyltransferase)

Lignin (83):
- CCR (cinnamoyl-CoA reductase)
- CYP98A2 (cytochrome P450 98A2)
- glyma.01g112100
- glyma.02g214700
- glyma.04g126300
- glyma.08g104000
- glyma.10g005900
- glyma.12g130800
- glyma.15g106000
- IMT1 (myo-inositol-O-methyltransferase)
- LOC100500657 (putative caffeoyl-CoA 3-O-methyltransferase)
- LOC100775771 (laccase-17)
- LOC100777558 (probable cinnamyl alcohol dehydrogenase)
- LOC100777636 (caffeic acid 3-O-methyltransferase)
- LOC100777733 (peroxidase 72)
- LOC100777925 (laccase-17)
- LOC100779260 (caffeoyl-CoA O-methyltransferase)
- LOC100779765 (probable steroid-binding protein 3)
- LOC100779825 (laccase-4)
- LOC100780100 (caffeic acid 3-O-methyltransferase-like)
- LOC100780516 (probable caffeoyl-CoA O-methyltransferase At4g26220)
- LOC100780914 (membrane steroid-binding protein 1)
- LOC100781568 (NADPH--cytochrome P450 reductase)
- LOC100782018 (laccase-4)
- LOC100783128 (acyl transferase 4)
- LOC100783430 (cytochrome P450 84A1-like)
- LOC100783768 (laccase-17)
- LOC100783842 (membrane steroid-binding protein 2)
- LOC100785096 (laccase-4)
- LOC100785661 (caffeoylshikimate esterase)
- LOC100786670 (membrane-associated progesterone-binding protein 4)
- LOC100786722 (laccase-4)
- LOC100788562 (peroxidase 72)
- LOC100788825 (membrane steroid-binding protein 1)
- LOC100789028 (membrane-associated progesterone-binding protein 4)
- LOC100789070 (bifunctional dihydroflavonol 4-reductase/flavanone 4-reductase-like)
- LOC100791779 (membrane steroid-binding protein 1)
- LOC100792688 (laccase-2)
- LOC100793538 (cytochrome P450 84A1-like)
- LOC100795020 (peroxidase 9)
- LOC100795229 (probable caffeoyl-CoA O-methyltransferase At4g26220)
- LOC100795858 (caffeoyl-CoA O-methyltransferase 5)
- LOC100795932 (laccase-17)
- LOC100796779 (laccase-4)
- LOC100797234 (laccase-4)
- LOC100798416 (laccase-17)
- LOC100798676 (NADPH--cytochrome P450 reductase)
- LOC100799138 (laccase-4)
- LOC100799303 (S-adenosyl-L-methionine-dependent methyltransferases superfamily protein)
- LOC100799994 (cinnamoyl-CoA reductase 1)
- LOC100800640 (NADPH--cytochrome P450 reductase 1)
- LOC100800911 (probable caffeoyl-CoA O-methyltransferase At4g26220)
- LOC100801923 (shikimate O-hydroxycinnamoyltransferase)
- LOC100804892 (probable cinnamyl alcohol dehydrogenase)
- LOC100806074 (laccase-17)
- LOC100806257 (laccase-4)
- LOC100806525 (caffeic acid 3-O-methyltransferase)
- LOC100806561 (shikimate O-hydroxycinnamoyltransferase)
- LOC100807186 (beta-glucosidase 18)
- LOC100807448 (cytochrome P450 84A1)
- LOC100807452 (membrane steroid-binding protein 1)
- LOC100810663 (peroxidase 72)
- LOC100810985 (beta-glucosidase 46)
- LOC100810993 (laccase-17)
- LOC100811080 (cytochrome P450 98A2)
- LOC100811204 (peroxidase 72)
- LOC100811247 (caffeoyl-CoA O-methyltransferase)
- LOC100811526 (beta-glucosidase 46)
- LOC100811528 (cinnamoyl-CoA reductase 1)
- LOC100811534 (laccase-17)
- LOC100811833 (laccase-2)
- LOC100812929 (beta-glucosidase 18)
- LOC100813061 (probable steroid-binding protein 3)
- LOC100813350 (flavonoid 3',5'-methyltransferase)
- LOC100813570 (laccase-17)
- LOC100814004 (beta-glucosidase 18)
- LOC100815844 (NADPH--cytochrome P450 reductase 2)
- LOC100820075 (shikimate O-hydroxycinnamoyltransferase)
- LOC102660391 (peroxidase 9)
- LOC102667724 (peroxidase 72)
- LOC547712 (NADPH:P450 reductase)
- OMT5 (anthocyanin 3'-O-methyltransferase)
- SOMT-9 (O-methyltransferase SOMT-9)

Callose (37):
- glyma.04g213100
- glyma.08g156800
- LOC100815000 (callose synthase 7)
- LOC100787540 (callose synthase 9)
- LOC100802135 (glucan endo-1,3-beta-glucosidase 4)
- LOC100810169 (glucan endo-1,3-beta-glucosidase 3)
- LOC100781095 (glucan endo-1,3-beta-glucosidase 1)
- glyma.05g191600
- LOC100812250 (callose synthase 11)
- LOC100799445 (putative callose synthase 8)
- LOC100804152 (glucan endo-1,3-beta-glucosidase 2)
- LOC100786527 (callose synthase 11)
- glyma.13g261000
- LOC100809371 (callose synthase 10)
- LOC100799965 (glucan endo-1,3-beta-glucosidase 2)
- LOC100776067 (glucan endo-1,3-beta-glucosidase 1)
- LOC100778380 (callose synthase 2)
- LOC100777209 (callose synthase 3)
- LOC100808120 (callose synthase 12)
- LOC100784105 (callose synthase 7)
- LOC100820015 (glucan endo-1,3-beta-glucosidase 3)
- LOC100777959 (callose synthase 10)
- LOC100801607 (callose synthase 3)
- LOC100784409 (glucan endo-1,3-beta-glucosidase 4)
- LOC100778217 (glucan endo-1,3-beta-glucosidase 3)
- glyma.06g153100
- LOC100789267 (glucan endo-1,3-beta-glucosidase 3)
- LOC100811077 (glucan endo-1,3-beta-glucosidase 2)
- LOC100786558 (glucan endo-1,3-beta-glucosidase 4)
- LOC100792634 (glucan endo-1,3-beta-glucosidase 2)
- LOC100780527 (callose synthase 2)
- LOC100811473 (callose synthase 9)
- LOC100779131 (glucan endo-1,3-beta-glucosidase 4)
- LOC100808209 (glucan endo-1,3-beta-glucosidase 11)
- glyma.08g308200
- LOC100806685 (callose synthase 12)
- LOC100813410 (callose synthase 7)

Sporopollenin (27):
- glyma.01g047400
- glyma.12g023800
- LOC100500591 (protein DEFECTIVE IN EXINE FORMATION 1)
- LOC100776160 (type III polyketide synthase B)
- LOC100776505 (fatty acyl-CoA reductase 2, chloroplastic)
- LOC100779643 (uncharacterized LOC100779643)
- LOC100780161 (tetraketide alpha-pyrone reductase 1)
- LOC100780210 (PHD finger protein MALE STERILITY 1)
- LOC100783094 (ABC transporter G family member 26)
- LOC100787802 (cytochrome P450 704B1)
- LOC100789889 (cytochrome P450 703A2)
- LOC100793478 (type III polyketide synthase A)
- LOC100796608 (tetraketide alpha-pyrone reductase 2)
- LOC100800000 (uncharacterized LOC100800000)
- LOC100800764 (transcription factor MYB80)
- LOC100800883 (transcription factor MYB80)
- LOC100804211 (tetraketide alpha-pyrone reductase 1)
- LOC100805038 (protein DEFECTIVE IN EXINE FORMATION 1)
- LOC100806094 (ABC transporter G family member 26)
- LOC100808002 (bifunctional dihydroflavonol 4-reductase/flavanone 4-reductase-like)
- LOC100808864 (uncharacterized LOC100808864)
- LOC100810722 (uncharacterized LOC100810722)
- LOC100811418 (4-coumarate--CoA ligase-like 1)
- LOC100814237 (4-coumarate--CoA ligase-like 1)
- LOC100815259 (ABC transporter G family member 26)
- LOC100817258 (uncharacterized LOC100817258)
- LOC100819962 (uncharacterized LOC100819962)

Cutin and suberin (131):
LOC100809503, LOC100812169, LOC100801870, LOC100776334, LOC100500537, LOC100798338, LOC100813414, LOC100801497, LOC100818894, LOC100784114, glyma.03g101800, LOC100813113, LOC100800835, LOC100779868, LOC100787403, LOC100805776, LOC100803974, LOC100794137, LOC100779921, LOC100779986, LOC100795251, LOC100305546, LOC100791555, LOC100819292, LOC100812154,
LOC100808918, LOC100794490, LOC100775258, LOC100814893, LOC100783249, LOC100500155, LOC548084, LOC100779461, LOC100811400, LOC100809053, LOC100779012, LOC100777598, LOC100805835, LOC100811640, LOC100776240, LOC100812344, LOC100785204, LOC100819868, glyma.03g215400, LOC100818020, LOC100820598, LOC100793522, LOC100781033, LOC100816389, LOC100790669,
LOC100788698, LOC100801821, LOC100788680, LOC100788343, LOC100812886, LOC100818122, LOC100803731, LOC100793197, LOC100813953, LOC100527026, LOC100817242, LOC100789566, LOC100791126, LOC100788994, LOC100305929, LOC100793736, LOC100792433, LOC100812559, glyma.04g044300, LOC100802921, LOC100793384, LOC100500611, LOC100819826, LOC100806806, LOC100784433,
LOC100804504, LOC100785360, LOC100813372, LOC100794649, glyma.01g106900, LOC100798640, LOC100783292, LOC100815846, LOC100820358, LOC100806821, glyma.09g104800, LOC100780781, LOC100788796, LOC100818557, glyma.04g109900, LOC100784305, CB5-A2, LOC100804496, LOC100818158, LOC100795122, CYP77A3, LOC100815410, LOC100809584, LOC100808027, LOC100787281,
LOC100793890, LOC100785898, LOC100785375, LOC100807720, LOC100792719, LOC100305718, LOC100812717, LOC100775546, LOC113001935, LOC100799403, LOC100790115, glyma.03g007000, LOC100499777, LOC100500069, LOC100816816, LOC100787593, LOC100805240, LOC100787517, LOC100796962, LOC100791595, LOC100787559, LOC100816447, LOC100306652, LOC100788651, LOC100805390,
LOC100800634, glyma.20g217600, LOC100807692, LOC100799903, LOC100306380, LOC100778381

MapMan bin: Cell wall organisation
Identifier: 21
Child terms with annotated genes: Cell wall organisation > cellulose (122); Cell wall organisation > Casparian strip formation (38); Cell wall organisation > hemicellulose (239); Cell wall organisation > pectin (435); Cell wall organisation > cell wall proteins (242); Cell wall organisation > cell wall hydroxycinnamic acids (10); Cell wall organisation > lignin (83); Cell wall organisation > callose (37); Cell wall organisation > sporopollenin (27); Cell wall organisation > cutin and suberin (131)
